CDP-diacylglycerol biosynthesis in Aspergillus hiratsukae

Class: Phospholipid metabolism. Proteins placed by automatic annotation (unreviewed entries).

Sub-pathway: CDP-diacylglycerol from sn-glycerol 3-phosphate
Step 3 of 3: phosphatidate cytidylyltransferase (EC 2.7.7.41). Genes: CNMCM5793_006500 (A0A8H6QJV8)
  a 1,2-diacyl-sn-glycero-3-phosphate + CTP + H(+) = a CDP-1,2-diacyl-sn-glycerol + diphosphate [RHEA:16229]

Not placed at a step:
Other members. Genes: CNMCM5793_005726 (A0A8H6PGH4)
